Organism: Cicer arietinum
Source: PlantRegMap
Method: promoter scan with the factor's binding motif, no further support

Genes with the motif in their promoter (353):
LOC101510250, TRNAA-UGC, LOC105852887, LOC101490806, LOC101501811, LOC101491169, LOC101504632, LOC105852387, LOC101492039, LOC101513292, LOC101499297, LOC101506979, LOC101511267, LOC101507417, LOC101500906, LOC101505078, LOC101515539, LOC101511208, LOC101501786, LOC101497130, LOC101506074, LOC101510868, LOC105851381, LOC101494654, LOC105851920,
LOC101495298, LOC101490813, LOC101511070, LOC101499124, LOC105851812, LOC105851477, LOC101500520, LOC101495450, LOC101506545, LOC101508371, LOC101503901, LOC105851115, LOC101488952, LOC101493112, LOC105851712, LOC101489599, LOC101511817, LOC101510376, LOC105852206, LOC101493167, LOC101493750, LOC105851232, LOC101513775, LOC101509306, LOC101505223,
LOC101515210, LOC101506466, LOC101507405, LOC101491327, LOC101489220, LOC101500018, LOC101501177, LOC101513646, LOC101511223, LOC105852106, LOC101514110, TRNAK-UUU, LOC101494214, LOC101496041, LOC101490951, LOC101510047, LOC101505638, LOC101497372, LOC101500912, LOC101488572, LOC101497891, LOC101513030, LOC101512937, LOC101510611, LOC101499372,
LOC101489106, LOC101515660, LOC101500465, LOC105851721, LOC101499063, LOC101504000, LOC101506427, LOC101512695, LOC101499446, LOC101515702, LOC101508461, LOC101493930, LOC101505375, LOC101494313, LOC101510621, LOC101490839, LOC101502418, LOC105852039, LOC101489574, LOC101507413, LOC101512465, LOC101497432, LOC105851359, LOC101503954, LOC101507592,
LOC101507453, LOC101503183, LOC101494553, LOC101497317, LOC101492919, LOC101500227, LOC101499705, LOC101499417, LOC105852784, LOC101493630, LOC101505480, LOC101506206, LOC101491012, LOC101490316, LOC101488613, LOC101503695, LOC101511909, LOC101489633, LOC101506494, LOC101504389, LOC101511799, LOC101492344, LOC101490207, LOC101497506, LOC101504624,
LOC105851786, LOC101493962, LOC101510892, LOC105851519, LOC101507870, LOC105852888, LOC101494248, LOC101512296, LOC101509946, LOC101488700, LOC105852730, LOC101495322, LOC101506986, LOC101497796, LOC101505436, LOC101499020, LOC101513042, LOC101511785, LOC101501890, LOC101493331, LOC101506500, LOC101502103, LOC101515523, LOC101495657, LOC105851933,
LOC101511764, LOC101501945, LOC105851819, LOC101504784, LOC101506096, LOC101490549, LOC101501320, LOC101493910, LOC101513442, LOC101512631, LOC101496937, LOC101511268, LOC101499152, LOC101498256, LOC101509703, LOC101513541, LOC101495163, LOC101495327, LOC101495082, LOC101490225, LOC101515217, LOC101503219, LOC101490428, LOC101514360, LOC101506848,
LOC101513041, LOC105852291, LOC101512717, LOC101504475, LOC101503764, LOC105851858, LOC101499379, LOC101495129, LOC101496883, LOC101491293, LOC101488924, LOC101497311, LOC101501001, LOC101507335, LOC101509165, LOC101489842, LOC101501234, LOC101491430, LOC101495773, LOC101500441, LOC101498982, LOC101505099, LOC101501513, LOC101511007, LOC101500276,
LOC101515332, LOC101511022, LOC101507742, LOC101502314, LOC101511564, LOC101502317, LOC101498972, LOC101503237, LOC101505994, LOC101504079, LOC101503909, TRNAK-CUU, LOC101496040, LOC101502467, LOC101493233, LOC101490167, LOC101504563, LOC101501549, LOC101499009, LOC101497168, TRNAP-AGG, LOC101489496, LOC101509777, LOC101503121, LOC101507719,
LOC101502689, LOC101495690, LOC101488732, LOC101503388, LOC101505109, LOC101492348, LOC101506064, LOC101493124, LOC101497691, LOC101501756, UGT89F1, LOC101504357, LOC101490402, LOC105852627, LOC101502435, LOC101513740, LOC101504942, LOC101509813, LOC101503884, LOC101510181, LOC101514785, LOC101499410, LOC101506324, LOC101492334, LOC101505295,
LOC101504084, LOC101505144, LOC101498224, LOC105851803, LOC101501751, LOC101501813, LOC101515278, LOC101490834, LOC101490962, LOC101505322, LOC101496425, LOC101510330, LOC101492804, LOC101496373, LOC101505246, LOC101490400, LOC101506311, LOC105852986, LOC101495636, LOC101507363, LOC101510503, LOC101515715, LOC101496831, LOC101493852, LOC101508889,
LOC101493950, LOC101494980, LOC105851386, LOC101510210, LOC101492982, LOC101515697, LOC101511056, LOC101506356, LOC101491937, LOC101514154, LOC101505124, LOC101493477, LOC105852093, LOC101498334, LOC101495488, LOC101503146, LOC101510619, LOC101506367, LOC101504870, LOC101499526, LOC101496359, LOC101515152, LOC105851173, LOC101495874, LOC101503604,
LOC101491493, LOC101488864, TRNAV-AAC, LOC101488495, LOC101503296, LOC101494302, LOC101507553, LOC101496864, LOC101509848, LOC101508583, LOC101504386, LOC101496147, LOC101491282, LOC101497350, LOC101499794, LOC101512851, LOC105852539, LOC101493255, LOC101498602, LOC101492645, LOC101514099, LOC101494972, LOC105851275, LOC101502231, LOC101506234,
LOC105851559, rpl33, LOC101515263, LOC101497518, LOC101500944, LOC101489609, LOC101492034, LOC101514481, LOC101490904, LOC105852174, LOC101510557, LOC101490256, LOC101494625, LOC105851954, LOC101508109, LOC101492238, LOC101497611, LOC105851112, LOC101504674, LOC101495707, LOC101500156, LOC101506470, LOC101509061, LOC101497175, LOC101494739,
LOC101498951, LOC101511783, LOC101510262

Regulon: LOC101514854 targets
Product: protein tesmin/TSO1-like CXC 2
